7-cyano-7-deazaguanine biosynthesis in Kangiella koreensis DSM 16069

Class: Purine metabolism. Proteins placed by automatic annotation (unreviewed entries).

Member: 6-carboxytetrahydropterin synthase (EC 4.1.2.50). Genes: Kkor_0951 (C7RAS9)
  7,8-dihydroneopterin 3'-triphosphate + H2O = 6-carboxy-5,6,7,8-tetrahydropterin + triphosphate + acetaldehyde + 2 H(+) [RHEA:27966]
Member: 7-carboxy-7-deazaguanine synthase (EC 4.3.99.3). Genes: queE (Kkor_1845, C7R5T3)
  6-carboxy-5,6,7,8-tetrahydropterin + H(+) = 7-carboxy-7-carbaguanine + NH4(+) [RHEA:27974]
Member: 7-cyano-7-deazaguanine synthase (EC 6.3.4.20). Genes: queC (Kkor_1844, C7R5T2)
  7-carboxy-7-carbaguanine + NH4(+) + 2 ATP = 7-cyano-7-carbaguanine + 2 AMP + 2 diphosphate + 2 H(+) [RHEA:27982]
